A KEGG organism pathway
Organism: Demequina sediminis (Prokaryotes > Bacteria > Actinomycetota > Demequina)
Derived from the reference map by orthology, which does not show that the pathway is active here.
Only part of this genome's gene assignments is listed here.

## Genes
  secA_1 (GCM25873_00370): preprotein translocase subunit SecA [K03070; EC 7.4.2.8]
  secA_2 (GCM25873_28160): preprotein translocase subunit SecA [K03070; EC 7.4.2.8]
  secE (GCM25873_26070): preprotein translocase subunit SecE [K03073]
  secF (GCM25873_07230): preprotein translocase subunit SecF [K03074]
  secY (GCM25873_26440): preprotein translocase subunit SecY [K03076]
  ffh (GCM25873_12630): signal recognition particle subunit SRP54 [K03106; EC 3.6.5.4]
  tatC (GCM25873_08070): sec-independent protein translocase protein TatC [K03118]
  GCM25873_21990: membrane protein insertase YidC [K03217]

Name of this pathway: Protein export - Demequina sediminis
KEGG pathway dss03060
Class: Genetic Information Processing > Folding, sorting and degradation

The protein export is the active transport of proteins from the cytoplasm to the exterior of the cell, or to the periplasmic compartment in Gram-negative bacteria. The sec dependent pathway is the general protein export system that transports newly synthesized proteins into or across the cell membrane. The translocation channel is formed from a conserved trimeric membrane protein complex, called the Sec61/SecY complex. The twin-arginine translocation (Tat) pathway is another protein transport system that transports folded proteins in bacteria, archaea, and chloroplasts. Many Tat systems comprise three functionally different membrane proteins, TatA, TatB, and TatC, but TatA and TatE seem to have overlapping functions, with TatA having by far the more important role.
